MapMan bin: Cell cycle organisation > mitosis and meiosis > meiotic recombination > meiotic double strand break initiation > accessory protein (PRD3/PAIR1)
Species: Magnolia biondii
Database: MapMan bin assignment (PLAZA 5.0)
Identifier: 13.3.5.2.4
Parent bin: Cell cycle organisation > mitosis and meiosis > meiotic recombination > meiotic double strand break initiation

Genes assigned to this bin (9):
- MBI01_g12685_MAGBIO
- MBI06_g27427_MAGBIO
- MBI06_g29680_MAGBIO
- MBI17_g41096_MAGBIO
- MBI18_g40590_MAGBIO
- MBI18_g42710_MAGBIO
- MBI18_g44363_MAGBIO
- MBI18_g45368_MAGBIO
- MBI19_g11759_MAGBIO
